Acetoin degradation in Aneurinibacillus migulanus

Class: Ketone degradation. Proteins placed by automatic annotation (unreviewed entries).

Other members. Genes: AF333_25490 (A0A0D1W6U9)
